Tetrahydrofolate biosynthesis in Desulfotruncus arcticus DSM 17038

Class: Cofactor biosynthesis. Proteins placed by automatic annotation (unreviewed entries).

Sub-pathway: 2-amino-4-hydroxy-6-hydroxymethyl-7,8-dihydropteridine diphosphate from 7,8-dihydroneopterin triphosphate
Step 3 of 4: dihydroneopterin aldolase (EC 4.1.2.25). Genes: SAMN05660649_03498 (A0A1I2WLL0)
  7,8-dihydroneopterin = 6-hydroxymethyl-7,8-dihydropterin + glycolaldehyde [RHEA:10540]
Step 4 of 4: 2-amino-4-hydroxy-6-hydroxymethyldihydropteridine diphosphokinase (EC 2.7.6.3). Genes: SAMN05660649_03499 (A0A1I2WIG6)
  6-hydroxymethyl-7,8-dihydropterin + ATP = (7,8-dihydropterin-6-yl)methyl diphosphate + AMP + H(+) [RHEA:11412]

Sub-pathway: 7,8-dihydrofolate from 2-amino-4-hydroxy-6-hydroxymethyl-7,8-dihydropteridine diphosphate and 4-aminobenzoate
Step 1 of 2: dihydropteroate synthase (EC 2.5.1.15). Genes: SAMN05660649_03497 (A0A1I2WGJ1)
  (7,8-dihydropterin-6-yl)methyl diphosphate + 4-aminobenzoate = 7,8-dihydropteroate + diphosphate [RHEA:19949]
